# Fructose and mannose metabolism - Psilocybe cubensis (magic mushroom)
KEGG pathway pcub00051
Organism: Psilocybe cubensis (magic mushroom) (Eukaryotes > Fungi > Basidiomycetes > Agaricomycetes)
Genes are placed on KEGG's reference pathway by orthology. The organism may not use every step.
Class: Metabolism > Carbohydrate metabolism

GDP-Man biosynthesis, Man => GDP-Man (module M01015, complete in this genome)
(1) D-Mannose => D-Mannose 6-phosphate. ATP + D-Mannose <=> ADP + D-Mannose 6-phosphate (R01326, EC 2.7.1.1). Catalysed by hexokinase: JR316_0012877, JR316_0004984.
(2) D-Mannose 6-phosphate <=> D-Mannose 1-phosphate (R01818, EC 5.4.2.8). Catalysed by phosphomannomutase: JR316_0008234, JR316_0008244.
(3) D-Mannose 1-phosphate => GDP-mannose. GTP + D-Mannose 1-phosphate <=> Diphosphate + GDP-mannose (R00885, EC 2.7.7.13). Catalysed by mannose-1-phosphate guanylyltransferase: JR316_0002121.

GDP-L-Fuc biosynthesis, GDP-Man => GDP-L-Fuc (module M01016, complete in this genome)
(1) GDP-mannose => GDP-4-dehydro-6-deoxy-D-mannose. GDP-mannose <=> GDP-4-dehydro-6-deoxy-D-mannose + H2O (R00888, EC 4.2.1.47). Catalysed by GDPmannose 4,6-dehydratase: JR316_0013080.
(2) GDP-4-dehydro-6-deoxy-D-mannose => GDP-L-fucose. GDP-L-fucose + NADP+ <=> GDP-4-dehydro-6-deoxy-D-mannose + NADPH + H+ (R05692, EC 1.1.1.271). Catalysed by GDP-L-fucose synthase: JR316_0013079.

Further reactions
* D-Fructose 6-phosphate <=> D-Mannose 6-phosphate. D-Mannose 6-phosphate <=> D-Fructose 6-phosphate (R00772, EC 5.3.1.8). Catalysed by mannose-6-phosphate isomerase: JR316_0007687.
* D-Fructose => D-Fructose 6-phosphate. ATP + D-Fructose <=> ADP + D-Fructose 6-phosphate (R00760, EC 2.7.1.1). Catalysed by hexokinase: JR316_0012877, JR316_0004984.
* D-Fructose 6-phosphate => D-Fructose 1,6-bisphosphate. ATP + D-Fructose 6-phosphate <=> ADP + D-Fructose 1,6-bisphosphate (R00756, EC 2.7.1.11). Catalysed by 6-phosphofructokinase 1: JR316_0005938.
* D-Fructose 1,6-bisphosphate => D-Fructose 6-phosphate. D-Fructose 1,6-bisphosphate + H2O <=> D-Fructose 6-phosphate + Orthophosphate (R00762, EC 3.1.3.11). Catalysed by fructose-1,6-bisphosphatase I: JR316_0003759.
* D-Fructose 1,6-bisphosphate <=> D-Glyceraldehyde 3-phosphate. D-Fructose 1,6-bisphosphate <=> Glycerone phosphate + D-Glyceraldehyde 3-phosphate (R01068, EC 4.1.2.13). Catalysed by fructose-bisphosphate aldolase, class II: JR316_0012365, JR316_0005274.
* D-Glyceraldehyde 3-phosphate <=> Glycerone phosphate (R01015, EC 5.3.1.1). Catalysed by triosephosphate isomerase (TIM): JR316_0011741.
* beta-D-Fructose 2,6-bisphosphate => D-Fructose 6-phosphate. beta-D-Fructose 2,6-bisphosphate + H2O <=> D-Fructose 6-phosphate + Orthophosphate (R00763, EC 3.1.3.46). Catalysed by 6-phosphofructo-2-kinase / fructose-2,6-biphosphatase 2: JR316_0006013; 6-phosphofructo-2-kinase / fructose-2,6-biphosphatase 4: JR316_0009199.
* D-Fructose 1-phosphate <=> Glycerone phosphate + D-Glyceraldehyde (R02568, EC 4.1.2.13). Catalysed by fructose-bisphosphate aldolase, class II: JR316_0012365, JR316_0005274.
* D-Glyceraldehyde => D-Glyceraldehyde 3-phosphate. ATP + D-Glyceraldehyde <=> ADP + D-Glyceraldehyde 3-phosphate (R01059, EC 2.7.1.28). Catalysed by triose/dihydroxyacetone kinase / FAD-AMP lyase (cyclizing): JR316_0012701.
* 1,4-beta-D-Mannan => D-Mannose. 1,4-beta-D-Mannan + (n-1) H2O <=> n D-Mannose (R01332, EC 3.2.1.78). Catalysed by mannan endo-1,4-beta-mannosidase: JR316_0008417.
* L-Fuconate => 2-Dehydro-3-deoxy-L-fuconate. L-Fuconate <=> 2-Dehydro-3-deoxy-L-fuconate + H2O (R03688, EC 4.2.1.68). Catalysed by L-fuconate dehydratase: JR316_0009241.

Compounds on the reference map, across all species
D-Fructose 6-phosphate; D-Fructose; GDP-mannose; Glycerone phosphate; D-Glyceraldehyde 3-phosphate; D-Mannose; (S)-Lactate; L-Sorbose; alpha-D-Glucose; D-Mannose 6-phosphate; GDP-L-fucose; D-Fructose 1,6-bisphosphate; Mannitol; (S)-Lactaldehyde; Mannan; L-Rhamnose; D-Glyceraldehyde; D-Mannose 1-phosphate; D-Mannitol 1-phosphate; beta-D-Fructose 2,6-bisphosphate; D-Sorbitol; L-Rhamnulose; GDP-D-mannuronate; L-Fucose; D-Fructose 1-phosphate; Sorbitol 6-phosphate; L-Fuculose 1-phosphate; L-Rhamnulose 1-phosphate; GDP-4-dehydro-6-deoxy-D-mannose; Fructan; D-Allose; L-Fuconate; L-Fuculose; (Alginate)n; L-Rhamnonate; L-Rhamnofuranose; 1,4-beta-D-Mannan; Sorbose 1-phosphate; D-Allose 6-phosphate; GDP-6-deoxy-D-talose; L-Fucose 1-phosphate; L-Rhamnono-1,4-lactone; GDP-6-deoxy-D-mannose; beta-D-Fructose 2-phosphate; 2-Dehydro-3-deoxy-L-fuconate; 2-Dehydro-3-deoxy-L-rhamnonate; (beta-D-Mannuronate)n; Oligouronide with 4-deoxy-alpha-L-erythro-hex-4-enopyranuronosyl group; ADP-mannose; 2-(alpha-D-Mannosyl)-3-phosphoglycerate; 2-O-(alpha-D-Mannosyl)-D-glycerate; L-Fucono-1,5-lactone; D-Allulose 6-phosphate; 2,4-Diketo-3-deoxy-L-fuconate; beta-L-Fucopyranose

Modules complete in this genome
* GDP-L-Fuc biosynthesis, GDP-Man => GDP-L-Fuc (M01016)
* GDP-Man biosynthesis, Man => GDP-Man (M01015)
* GDP-Man biosynthesis, Fru-6P => GDP-Man (M01000)

Related pathways
* Glycolysis / Gluconeogenesis; Galactose metabolism; Ascorbate and aldarate metabolism; N-Glycan biosynthesis; Amino sugar and nucleotide sugar metabolism; Pyruvate metabolism
